Organism: Micromonospora robiginosa. Proteins placed by automatic annotation (unreviewed entries).

Sub-pathway: (S)-dihydroorotate from bicarbonate
Step 1 of 3: carbamoyl-phosphate synthase (glutamine-hydrolyzing) (EC 6.3.5.5); glutaminase (EC 3.5.1.2). Genes: carA (H1D33_17710, A0A7L6B021)
  hydrogencarbonate + L-glutamine + 2 ATP + H2O = carbamoyl phosphate + L-glutamate + 2 ADP + phosphate + 2 H(+) [RHEA:18633]
  L-glutamine + H2O = L-glutamate + NH4(+) [RHEA:15889]
Step 1 of 3: carbamoyl-phosphate synthase (glutamine-hydrolyzing) (EC 6.3.5.5); carbamoyl-phosphate synthase (ammonia) (EC 6.3.4.16). Genes: carB (H1D33_17715, A0A7L6B0D2)
  hydrogencarbonate + L-glutamine + 2 ATP + H2O = carbamoyl phosphate + L-glutamate + 2 ADP + phosphate + 2 H(+) [RHEA:18633]
  hydrogencarbonate + NH4(+) + 2 ATP = carbamoyl phosphate + 2 ADP + phosphate + 2 H(+) [RHEA:18029]
Step 2 of 3: aspartate carbamoyltransferase (EC 2.1.3.2). Genes: pyrB (H1D33_17700, A0A7L6AZU2)
  carbamoyl phosphate + L-aspartate = N-carbamoyl-L-aspartate + phosphate + H(+) [RHEA:20013]
Step 3 of 3: dihydroorotase (EC 3.5.2.3). Genes: pyrC (H1D33_17705, A0A7L6AZU6)
  (S)-dihydroorotate + H2O = N-carbamoyl-L-aspartate + H(+) [RHEA:24296]

Sub-pathway: orotate from (S)-dihydroorotate (quinone route)
Step 1 of 1: dihydroorotate dehydrogenase (quinone) (EC 1.3.5.2). Genes: pyrD (H1D33_17720, A0A7L6B061)
  (S)-dihydroorotate + a quinone = orotate + a quinol [RHEA:30187]

Sub-pathway: UMP from orotate
Step 1 of 2: orotate phosphoribosyltransferase (EC 2.4.2.10). Genes: pyrE (H1D33_07655, A0A7L6B9R9)
  orotidine 5'-phosphate + diphosphate = orotate + 5-phospho-alpha-D-ribose 1-diphosphate [RHEA:10380]
Step 2 of 2: orotidine-5'-phosphate decarboxylase (EC 4.1.1.23). Genes: pyrF (H1D33_17730, A0A7L6AZU3)
  orotidine 5'-phosphate + H(+) = UMP + CO2 [RHEA:11596]

Pathway: UMP biosynthesis via de novo pathway (pyrimidine metabolism) in Micromonospora robiginosa.
